Organism: Dictyostelium discoideum

Inferred computationally, by protein orthology, from the curated human pathway; names of forms and residue numbers follow that pathway's proteins.

Steps, following the curated links (steps without a link are placed after those that make their inputs):

(1) PITPNM1,2,3 exchange PI for PA
PI [endoplasmic reticulum membrane] + PA [plasma membrane] → PI [plasma membrane] + PA [endoplasmic reticulum membrane]
Enzyme or catalyst: PITPNM1,2,3 [cytosol], phosphatidylinositol transfer activity
Where:
  PI = 1-phosphatidyl-1D-myo-inositol(1-)
  PA = phosphatidate(2-)
  PITPNM1,2,3 = any of Homologues of PITPNM1, pitB(1-1349), Homologues of PITPNM3
  Homologues of PITPNM1 = any of pitD, pitB(1-1244)
  Homologues of PITPNM3 = any of PITPNM3 (DDB_G0291694), PITPNM3 (DDB_G0269584), PITPNM3 (DDB_G0270566), PITPNM3 (DDB_G0276935)
References, PMID: 10022914, 17377520, 25887399, 26028218

(2) PA is converted to CDP-DAG by CDS1
CTP [cytosol] + PA [endoplasmic reticulum membrane] → PPi [cytosol] + CDP-DAG [endoplasmic reticulum membrane]
Enzyme or catalyst: CDS1:Mg2+ [endoplasmic reticulum membrane], phosphatidate cytidylyltransferase activity (EC 2.7.7.41)
Where:
  CDP-DAG = CDP-diacylglycerol(2-)
  CDS1:Mg2+ = complex of cdsA(1-461), Mg2+
References, PMID: 9407135, 3718705
Follows, from another pathway: 1-acyl LPA is acylated to PA by AGPAT (LPAAT); PC is hydrolyzed to PA and choline by PLD1/2
Leads to: step 3

(3) CDP-DAG is converted to PI by CDIPT
CDP-DAG [endoplasmic reticulum membrane] + Ins [cytosol] → CMP [cytosol] + PI [endoplasmic reticulum membrane]
Enzyme or catalyst: CDIPT:Mg2+/Mn2+ [endoplasmic reticulum membrane], CDP-diacylglycerol-inositol 3-phosphatidyltransferase activity (EC 2.7.8.11)
Where:
  Ins = myo-inositol
  CMP = cytidine 5'-monophosphate(2-)
  CDIPT:Mg2+/Mn2+ = complex of Mg2+/Mn2+, CDIPT (DDB_G0284857)
  Mg2+/Mn2+ = any of Mg2+, Mn2+
References, PMID: 9407135
Leads on, in another pathway, to: PI is hydrolyzed to 1-acyl LPI by PLA2[12]; PC is exchanged with PI by PITPNB; PI is hydrolyzed to 1-acyl LPI by PLA2[11]; PI is phosphorylated to PI4P by PI4KA/2B at the ER membrane; PI is hydrolyzed to 2-acyl LPI by PLA2[13]

Members (8): DDB_G0269584, DDB_G0270566, DDB_G0276935, DDB_G0284857, DDB_G0291694, cdsA, pitB, pitD

These steps make up the pathway: Synthesis of PI
Reactome R-DDI-1483226; GO: phosphatidylinositol biosynthetic process (GO:0006661)

Parent pathway: Glycerophospholipid biosynthesis

References, PMID: 9407135, 3718705